# Chromatin organisation > DNA methylation > cytosine methylation reader activities

Organism: Solanum lycopersicum
Source: MapMan bin assignment (MapMan store resource 539)

Chromatin organisation > DNA methylation > cytosine methylation reader activities > methylation reader (MBD1-4/12) (7):
- Solyc01g067965
- Solyc10g018460
- LOC101249559 (histidine-containing phosphotransfer protein 1)
- Solyc10g018450
- Solyc07g015930
- Solyc10g018470
- Solyc05g047450

Chromatin organisation > DNA methylation > cytosine methylation reader activities > methylation reader (MBD5-6) (2):
Solyc10g049990, MBD5

Chromatin organisation > DNA methylation > cytosine methylation reader activities > methylation reader (MBD10-11) (5):
- LOC101262625 (methyl-CpG-binding domain-containing protein 11)
- LOC101259218 (methyl-CpG-binding domain-containing protein 11-like)
- Solyc11g068910
- Solyc03g116680
- Solyc07g008170

Identifier: 12.5.4
Parent bin: Chromatin organisation > DNA methylation
Child terms with annotated genes: Chromatin organisation > DNA methylation > cytosine methylation reader activities > methylation reader (MBD1-4/12) (7); Chromatin organisation > DNA methylation > cytosine methylation reader activities > methylation reader (MBD5-6) (2); Chromatin organisation > DNA methylation > cytosine methylation reader activities > methylation reader (MBD10-11) (5)
